Redox Metabolism in Arthrobacter rhombi B Ar 00 02
Subsystem of EMBL GEMs Arthrobacter rhombi B Ar 00 02, a genome-scale metabolic model of Arthrobacter rhombi B Ar 00 02. It holds 5 reactions and 6 genes.
The model file names no subsystems; reactions are grouped by the subsystem or pathway that their identifiers have in BiGG, VMH, KEGG or MetaCyc, so a group may be only a fragment of its pathway.

1. Aldehyde dehydrogenase  formaldehyde  NAD, EC 1.2.1.46
   Formaldehyde + H2O + NAD+ -> Formate + 2 H+ + NADH  (cytosol)
   Genes: WP_086993847.1 or WP_086995595.1 or WP_086995817.1 or WP_086996989.1

2. BMNMSHS
   Mycothiol (reduced) + Bimane -> 2 H+ + Bimane conjugated mycothiol (mtb)  (cytosol)

3. Cys-1D-myo-inositol 2-deoxy-D-glucopyranoside synthase
   ATP + L-Cysteine + 1D-myo-inositol 2-deoxy-D-glucopyranoside -> AMP + 2 H+ + Diphosphate + Cys-1D-myo-inositol 2-deoxy-D-glucopyranoside  (cytosol)
   Genes: WP_087001085.1

4. MYCTR
   NADP+ + 2 Mycothiol (reduced) <-> H+ + NADPH + Mycothiol (oxidized - dimer)  (cytosol)
   Genes: WP_086994545.1

5. MYCTR2
   Oxidized glutathione + 2 Mycothiol (reduced) <-> 2 Reduced glutathione + Mycothiol (oxidized - dimer)  (cytosol)
   Genes: WP_086994545.1